Type V secretion system in Dichelobacter nodosus VCS1703A

Genome GCF_000015345.1 (Gammaproteobacteria); 1 of 4 orthologous groups present.

- TamB, Autotransporter translocation and assembly protein TamB (COG2911): DNO_RS04245 (WP_012031181.1, 1364 aa)
Not found in this genome: FhaC (COG2831), Hia (COG5295), EstA (COG5571)
